# Biosynthesis of unsaturated fatty acids - Rhynchophorus ferrugineus (red palm weevil)
KEGG pathway rfg01040
Organism: Rhynchophorus ferrugineus (red palm weevil) (Eukaryotes > Animals > Insects > Coleoptera)
The steps and any description are KEGG's general ones. This genome's genes are matched to them by orthology.
Class: Metabolism > Lipid metabolism

beta-Oxidation, peroxisome, VLCFA (module M00861, partly present)
1) (6Z,9Z,12Z,15Z,18Z,21Z)-Tetracosahexaenoyl-CoA => (2E,6Z,9Z,12Z,15Z,18Z,21Z)-Tetracosaheptaenoyl-CoA. Reaction R07934. No gene is listed for this step.
2) (2E,6Z,9Z,12Z,15Z,18Z,21Z)-Tetracosaheptaenoyl-CoA => (3R,6Z,9Z,12Z,15Z,18Z,21Z)-3-Hydroxytetracosahexaenoyl-CoA. (3R,6Z,9Z,12Z,15Z,18Z,21Z)-3-Hydroxytetracosahexaenoyl-CoA <=> (2E,6Z,9Z,12Z,15Z,18Z,21Z)-Tetracosaheptaenoyl-CoA + H2O (R07935, EC 4.2.1.119). Catalysed by (3R)-3-hydroxyacyl-CoA dehydrogenase / 3a,7a,12a-trihydroxy-5b-cholest-24-enoyl-CoA hydratase / enoyl-CoA hydratase 2: Mfe2 (143200951).
3) (3R,6Z,9Z,12Z,15Z,18Z,21Z)-3-Hydroxytetracosahexaenoyl-CoA => (6Z,9Z,12Z,15Z,18Z,21Z)-3-Oxotetracosahexaenoyl-CoA. (3R,6Z,9Z,12Z,15Z,18Z,21Z)-3-Hydroxytetracosahexaenoyl-CoA + NAD+ <=> (6Z,9Z,12Z,15Z,18Z,21Z)-3-Oxotetracosahexaenoyl-CoA + NADH + H+ (R07936, EC 1.1.1.-). Catalysed by (3R)-3-hydroxyacyl-CoA dehydrogenase / 3a,7a,12a-trihydroxy-5b-cholest-24-enoyl-CoA hydratase / enoyl-CoA hydratase 2: Mfe2.
4) (6Z,9Z,12Z,15Z,18Z,21Z)-3-Oxotetracosahexaenoyl-CoA => (4Z,7Z,10Z,13Z,16Z,19Z)-Docosahexaenoyl-CoA. (4Z,7Z,10Z,13Z,16Z,19Z)-Docosahexaenoyl-CoA + Acetyl-CoA <=> CoA + (6Z,9Z,12Z,15Z,18Z,21Z)-3-Oxotetracosahexaenoyl-CoA (R07937, EC 2.3.1.176). Catalysed by sterol carrier protein 2: ScpX (143195292).
5) New starting compound: (6Z,9Z,12Z,15Z,18Z)-Tetracosapentaenoyl-CoA => (2E,6Z,9Z,12Z,15Z,18Z)-Tetracosahexaenoyl-CoA. Reaction R07950. No gene is listed for this step.
6) (2E,6Z,9Z,12Z,15Z,18Z)-Tetracosahexaenoyl-CoA => (3R,6Z,9Z,12Z,15Z,18Z)-3-Hydroxytetracosapentaenoyl-CoA. (3R,6Z,9Z,12Z,15Z,18Z)-3-Hydroxytetracosapentaenoyl-CoA <=> (2E,6Z,9Z,12Z,15Z,18Z)-Tetracosahexaenoyl-CoA + H2O (R07951, EC 4.2.1.119). Catalysed by (3R)-3-hydroxyacyl-CoA dehydrogenase / 3a,7a,12a-trihydroxy-5b-cholest-24-enoyl-CoA hydratase / enoyl-CoA hydratase 2: Mfe2.
7) (3R,6Z,9Z,12Z,15Z,18Z)-3-Hydroxytetracosapentaenoyl-CoA => (6Z,9Z,12Z,15Z,18Z)-3-Oxotetracosapentaenoyl-CoA. (3R,6Z,9Z,12Z,15Z,18Z)-3-Hydroxytetracosapentaenoyl-CoA + NAD+ <=> (6Z,9Z,12Z,15Z,18Z)-3-Oxotetracosapentaenoyl-CoA + NADH + H+ (R07952, EC 1.1.1.-). Catalysed by (3R)-3-hydroxyacyl-CoA dehydrogenase / 3a,7a,12a-trihydroxy-5b-cholest-24-enoyl-CoA hydratase / enoyl-CoA hydratase 2: Mfe2.
8) (6Z,9Z,12Z,15Z,18Z)-3-Oxotetracosapentaenoyl-CoA => (4Z,7Z,10Z,13Z,16Z)-Docosapentaenoyl-CoA. (4Z,7Z,10Z,13Z,16Z)-Docosapentaenoyl-CoA + Acetyl-CoA <=> CoA + (6Z,9Z,12Z,15Z,18Z)-3-Oxotetracosapentaenoyl-CoA (R07953, EC 2.3.1.176). Catalysed by sterol carrier protein 2: ScpX.

Further reactions
Palmitoyl-CoA => 3-Oxostearoyl-CoA + CO2 + CoA. Malonyl-CoA + Palmitoyl-CoA <=> 3-Oxostearoyl-CoA + CoA + CO2 (R07758, EC 2.3.1.199). Catalysed by elongation of very long chain fatty acids protein 6: Baldspot (143201959).
3-Oxostearoyl-CoA + NADPH + H+ => NADP+ + 3-Hydroxyoctadecanoyl-CoA. 3-Oxostearoyl-CoA + NADPH + H+ <=> 3-Hydroxyoctadecanoyl-CoA + NADP+ (R07759, EC 1.1.1.330). Catalysed by 17beta-estradiol 17-dehydrogenase / very-long-chain 3-oxoacyl-CoA reductase: spidey (143197743).
3-Hydroxyoctadecanoyl-CoA => (2E)-Octadecenoyl-CoA. 3-Hydroxyoctadecanoyl-CoA <=> (2E)-Octadecenoyl-CoA + H2O (R07760, EC 4.2.1.134). Catalysed by very-long-chain (3R)-3-hydroxyacyl-CoA dehydratase: Hacd2 (143191185), Hacd1 (143193151).
NADPH + H+ + (2E)-Octadecenoyl-CoA => Stearoyl-CoA. (2E)-Octadecenoyl-CoA + NADPH + H+ <=> Stearoyl-CoA + NADP+ (R07761, EC 1.3.1.93). Catalysed by very-long-chain enoyl-CoA reductase: Sc2 (143197652).

Other genes on the map
143191253: elongation of very long chain fatty acids protein 4 [K10249; EC 2.3.1.199]

Modules complete in this genome
Fatty acid elongation in endoplasmic reticulum (M00415)
